Triacylglycerol biosynthesis in Polaribacter vadi

Class: Glycerolipid metabolism. Proteins placed by automatic annotation (unreviewed entries).

Member: diacylglycerol O-acyltransferase (EC 2.3.1.20). Genes: LPB3_05905 (A0A1B8TZ61)
  an acyl-CoA + a 1,2-diacyl-sn-glycerol = a triacyl-sn-glycerol + CoA [RHEA:10868]
